PHAs Metabolism in Neisseria wadsworthii 9715
Subsystem of EMBL GEMs Neisseria wadsworthii 9715, a genome-scale metabolic model of Neisseria wadsworthii 9715. It holds 10 reactions and 1 gene.
The model file names no subsystems; reactions are grouped by the subsystem or pathway that their identifiers have in BiGG, VMH, KEGG or MetaCyc, so a group may be only a fragment of its pathway.

- (R)-3-Hydroxydecanoyl-[acyl-carrier protein] + CoA ⇌ Acyl carrier protein + (R)-Hydroxydecanoyl-CoA in the cytosol. 3 Hydroxyacyl ACPCoA Transacylase, no gene assigned.
- (R)-3-Hydroxydodecanoyl-[acyl-carrier protein] + CoA ⇌ Acyl carrier protein + (R)-3-Hydroxydodecanoyl-CoA in the cytosol. 3 Hydroxyacyl ACPCoA Transacylase, no gene assigned.
- (R)-3-Hydroxytetradecanoyl-[acyl-carrier protein] + CoA ⇌ Acyl carrier protein + (R)-3-hydroxytetradecanoyl-coa in the cytosol. 3 Hydroxyacyl ACPCoA Transacylase, no gene assigned.
- (R)-3-Hydroxyhexanoyl-[acyl-carrier protein] + CoA ⇌ Acyl carrier protein + (R)-Hydroxyhexanoyl-CoA in the cytosol. 3 Hydroxyacyl ACPCoA Transacylase, no gene assigned.
- (R)-3-Hydroxyoctanoyl-[acyl-carrier protein] + CoA ⇌ Acyl carrier protein + (R)-Hydroxyoctanoyl-CoA in the cytosol. 3 Hydroxyacyl ACPCoA Transacylase, no gene assigned.
- 3-Oxooctanoyl-CoA + H+ + NADPH ⇌ NADP+ + (R)-Hydroxyoctanoyl-CoA in the cytosol. 3R  3 Hydroxyacyl CoANADP oxidoreductase (EC 1.1.1.36), encoded by WP_009116342.1.
- 3-Oxohexanoyl-CoA + H+ + NADPH ⇌ NADP+ + (R)-Hydroxyhexanoyl-CoA in the cytosol. 3R  3 Hydroxyacyl CoANADP oxidoreductase (EC 1.1.1.36), encoded by WP_009116342.1.
- 3-Oxotetradecanoyl-CoA + H+ + NADPH ⇌ NADP+ + (R)-3-hydroxytetradecanoyl-coa in the cytosol. 3R  3 Hydroxyacyl CoANADP oxidoreductase (EC 1.1.1.36), encoded by WP_009116342.1.
- 3-Oxododecanoyl-CoA + H+ + NADPH ⇌ NADP+ + (R)-3-Hydroxydodecanoyl-CoA in the cytosol. R  Hydroxyacyl CoANADP oxidoreductase, encoded by WP_009116342.1.
- 3-Oxodecanoyl-CoA + H+ + NADPH ⇌ NADP+ + (R)-Hydroxydecanoyl-CoA in the cytosol. 3R  3 Hydroxyacyl CoANADP oxidoreductase (EC 1.1.1.36), encoded by WP_009116342.1.